Threonine biosynthesis in Thermoanaerobacterium thermosaccharolyticum M0795

Genome GCF_000328545.1 (Clostridia); 2 of 3 orthologous groups present.

- ThrB, Homoserine kinase (COG0083; EC 2.7.1.39): THETHE_RS12825 (WP_015312630.1, 301 aa)
  L-homoserine + ATP = O-phospho-L-homoserine + ADP + H(+)
- ThrC, Threonine synthase (COG0498; EC 4.2.3.1): THETHE_RS12830 (WP_015312631.1, 351 aa)
  O-phospho-L-homoserine + H2O = L-threonine + phosphate
Not found in this genome: SrkA (COG2334)
